Riboflavin metabolism - Delphinus delphis (saddleback dolphin)
KEGG pathway ddp00740
Organism: Delphinus delphis (saddleback dolphin) (Eukaryotes > Animals > Mammals > Artiodactyla)
Genes are placed on KEGG's reference pathway by orthology. The organism may not use every step.
Class: Metabolism > Metabolism of cofactors and vitamins

Reactions:
- Riboflavin => FMN. ATP + Riboflavin <=> ADP + FMN (R00549, EC 2.7.1.26). Catalysed by riboflavin kinase: RFK (132427285).
- FMN => FAD. ATP + FMN <=> Diphosphate + FAD (R00161, EC 2.7.7.2). Catalysed by FAD synthetase: FLAD1 (132437572).
- FMN => Riboflavin. FMN + H2O <=> Riboflavin + Orthophosphate (R00548, EC 3.1.3.2). Catalysed by tartrate-resistant acid phosphatase type 5: ACP5 (132422790); low molecular weight phosphotyrosine protein phosphatase: ACP1 (132435152); lysosomal acid phosphatase: ACP2 (132429918).
- Riboflavin => Reduced riboflavin. Reduced riboflavin + NADP+ <=> Riboflavin + NADPH + H+ (R05707, EC 1.5.1.30). Catalysed by biliverdin reductase / flavin reductase: BLVRB (132415876).
- FAD => FMN. FAD + H2O <=> AMP + FMN (R00160, EC 3.6.1.9). Catalysed by ectonucleotide pyrophosphatase/phosphodiesterase family member 1/3: ENPP1 (132436919), ENPP3 (132436921).
- FAD => FADH2. FAD + NADPH + H+ <=> FADH2 + NADP+ (R09520, EC 1.5.1.30). Catalysed by biliverdin reductase / flavin reductase: BLVRB.
